A KEGG organism pathway
Organism: Bipolaris oryzae (Eukaryotes > Fungi > Ascomycetes > Dothideomycetes)
Projected from a reference pathway through KEGG orthologs, so not all of it need apply to this organism.

Reaction sequence 1 (genes listed for only part of it)
1) L-Glutamate => L-Glutamyl-tRNA(Glu). tRNA(Glu) + L-Glutamate + ATP <=> L-Glutamyl-tRNA(Glu) + Diphosphate + AMP (R05578, EC 6.1.1.17). Catalysed by glutamyl-tRNA synthetase: COCMIDRAFT_21458; bifunctional glutamyl/prolyl-tRNA synthetase: COCMIDRAFT_36165.
2) L-Glutamyl-tRNA(Glu) => (S)-4-Amino-5-oxopentanoate. Reaction R04109. No gene is listed for this step.
3) (S)-4-Amino-5-oxopentanoate => 5-Aminolevulinate. 5-Aminolevulinate <=> (S)-4-Amino-5-oxopentanoate (R02272, EC 5.4.3.8). Catalysed by glutamate-1-semialdehyde 2,1-aminomutase: COCMIDRAFT_102239, COCMIDRAFT_4325.
4) 5-Aminolevulinate => Porphobilinogen. 2 5-Aminolevulinate <=> Porphobilinogen + 2 H2O (R00036, EC 4.2.1.24). Catalysed by porphobilinogen synthase: COCMIDRAFT_91473.
5) Porphobilinogen => Hydroxymethylbilane. 4 Porphobilinogen + H2O <=> Hydroxymethylbilane + 4 Ammonia (R00084, EC 2.5.1.61). Catalysed by hydroxymethylbilane synthase: COCMIDRAFT_93307.
6) Hydroxymethylbilane => Uroporphyrinogen III. Reaction R03165. No gene is listed for this step.
7) Uroporphyrinogen III => Coproporphyrinogen III. Uroporphyrinogen III <=> Coproporphyrinogen III + 4 CO2 (R03197, EC 4.1.1.37). Catalysed by uroporphyrinogen decarboxylase: COCMIDRAFT_96180.
8) Coproporphyrinogen III => Protoporphyrinogen IX. Coproporphyrinogen III + Oxygen <=> Protoporphyrinogen IX + 2 CO2 + 2 H2O (R03220, EC 1.3.3.3). Catalysed by coproporphyrinogen III oxidase: COCMIDRAFT_85995.
9) Protoporphyrinogen IX => Protoporphyrin. Protoporphyrinogen IX + 3 Oxygen <=> Protoporphyrin + 3 Hydrogen peroxide (R03222, EC 1.3.3.4). Catalysed by protoporphyrinogen/coproporphyrinogen III oxidase: COCMIDRAFT_29590.
10) Protoporphyrin => Heme. Protoporphyrin + Fe2+ <=> Heme + 2 H+ (R00310, EC 4.98.1.1). Catalysed by protoporphyrin/coproporphyrin ferrochelatase: COCMIDRAFT_34531.

Reaction sequence 2 (genes listed for only part of it)
1) L-Glutamyl-tRNA(Glu) => (S)-4-Amino-5-oxopentanoate. Reaction R04109. No gene is listed for this step.
2) (S)-4-Amino-5-oxopentanoate => 5-Aminolevulinate. Reaction R02272 (COCMIDRAFT_102239, COCMIDRAFT_4325), as in step 3 of reaction sequence 1.
3) 5-Aminolevulinate => Porphobilinogen. Reaction R00036 (COCMIDRAFT_91473), as in step 4 of reaction sequence 1.
4) Porphobilinogen => Hydroxymethylbilane. Reaction R00084 (COCMIDRAFT_93307), as in step 5 of reaction sequence 1.
5) Hydroxymethylbilane => Uroporphyrinogen III. Reaction R03165. No gene is listed for this step.
6) Uroporphyrinogen III => Precorrin 2. 2 S-Adenosyl-L-methionine + Uroporphyrinogen III <=> 2 S-Adenosyl-L-homocysteine + Precorrin 2 (R03194, EC 2.1.1.107). Catalysed by uroporphyrin-III C-methyltransferase: COCMIDRAFT_89431.
7) Precorrin 2 => Sirohydrochlorin. Precorrin 2 + NAD+ <=> Sirohydrochlorin + NADH + H+ (R03947, EC 1.3.1.76). Catalysed by precorrin-2 dehydrogenase / sirohydrochlorin ferrochelatase: COCMIDRAFT_108836.
8) Sirohydrochlorin => Siroheme. Siroheme + 2 H+ <=> Fe2+ + Sirohydrochlorin (R02864, EC 4.99.1.4). Catalysed by precorrin-2 dehydrogenase / sirohydrochlorin ferrochelatase: COCMIDRAFT_108836.

Reaction sequence 3 (genes listed for only part of it)
1) L-Glutamyl-tRNA(Glu) => (S)-4-Amino-5-oxopentanoate. Reaction R04109. No gene is listed for this step.
2) (S)-4-Amino-5-oxopentanoate => 5-Aminolevulinate. Reaction R02272 (COCMIDRAFT_102239, COCMIDRAFT_4325), as in step 3 of reaction sequence 1.
3) 5-Aminolevulinate => Porphobilinogen. Reaction R00036 (COCMIDRAFT_91473), as in step 4 of reaction sequence 1.
4) Porphobilinogen => Hydroxymethylbilane. Reaction R00084 (COCMIDRAFT_93307), as in step 5 of reaction sequence 1.
5) Hydroxymethylbilane => Uroporphyrinogen III. Reaction R03165. No gene is listed for this step.
6) Uroporphyrinogen III => Coproporphyrinogen III. Reaction R03197 (COCMIDRAFT_96180), as in step 7 of reaction sequence 1.
7) Coproporphyrinogen III => Coproporphyrin III. Coproporphyrinogen III + 3 Oxygen <=> Coproporphyrin III + 3 Hydrogen peroxide (R04178, EC 1.3.3.15). Catalysed by protoporphyrinogen/coproporphyrinogen III oxidase: COCMIDRAFT_29590.
8) Coproporphyrin III => Fe-coproporphyrin III. Fe-coproporphyrin III + 2 H+ <=> Coproporphyrin III + Fe2+ (R11329, EC 4.99.1.9). Catalysed by protoporphyrin/coproporphyrin ferrochelatase: COCMIDRAFT_34531.
9) Fe-coproporphyrin III => Heme. Reaction R11522. No gene is listed for this step.

Further reactions
* Glycine => 5-Aminolevulinate. Succinyl-CoA + Glycine <=> 5-Aminolevulinate + CoA + CO2 (R00830, EC 2.3.1.37). Catalysed by 5-aminolevulinate synthase: COCMIDRAFT_2093.
* Uroporphyrinogen I => Coproporphyrinogen I. Uroporphyrinogen I <=> Coproporphyrinogen I + 4 CO2 (R04972, EC 4.1.1.37). Catalysed by uroporphyrinogen decarboxylase: COCMIDRAFT_96180.
* Fe2+ => Fe3+. Oxygen + 4 Fe2+ + 4 H+ <=> 4 Fe3+ + 2 H2O (R00078, EC 1.16.3.1). Catalysed by frataxin: COCMIDRAFT_82129.
* Bilirubin => Biliverdin. 2 Bilirubin + Oxygen <=> 2 Biliverdin + 2 H2O (R02394, EC 1.3.3.5). Catalysed by bilirubin oxidase: COCMIDRAFT_31664, COCMIDRAFT_88872.
* Heme => Cytochrome c. Cytochrome c <=> Apocytochrome c + Heme (R02480, EC 4.4.1.17). Catalysed by cytochrome c heme-lyase: COCMIDRAFT_35311, COCMIDRAFT_96815.
* Heme => Heme O. Heme + H2O + trans,trans-Farnesyl diphosphate <=> Heme O + Diphosphate (R07411, EC 2.5.1.141). Catalysed by heme o synthase: COCMIDRAFT_93641.
* Heme O => Heme A. Heme O + H2O + 2 Acceptor <=> Heme A + 2 Reduced acceptor (R07412, EC 1.17.99.9). Catalysed by heme a synthase: COCMIDRAFT_25490.

This pathway is Porphyrin metabolism - Bipolaris oryzae.
KEGG pathway bor00860
Class: Metabolism > Metabolism of cofactors and vitamins
